Organism: Flagellimonas flava. Proteins placed by automatic annotation (unreviewed entries).

Sub-pathway: N(2)-acetyl-L-ornithine from L-glutamate
Step 2 of 4: acetylglutamate kinase (EC 2.7.2.8). Genes: argB (SAMN04488116_1457, A0A1M5K9E6)
  N-acetyl-L-glutamate + ATP = N-acetyl-L-glutamyl 5-phosphate + ADP [RHEA:14629]
Step 3 of 4: N-acetyl-gamma-glutamyl-phosphate reductase (EC 1.2.1.38). Genes: argC (SAMN04488116_1452, A0A1M5K994)
  N-acetyl-L-glutamate 5-semialdehyde + phosphate + NADP(+) = N-acetyl-L-glutamyl 5-phosphate + NADPH + H(+) [RHEA:21588]

Sub-pathway: carbamoyl phosphate from bicarbonate
Step 1 of 1: carbamoyl-phosphate synthase (glutamine-hydrolyzing) (EC 6.3.5.5). Genes: carA (SAMN04488116_2947, A0A1M5NRV7)
  hydrogencarbonate + L-glutamine + 2 ATP + H2O = carbamoyl phosphate + L-glutamate + 2 ADP + phosphate + 2 H(+) [RHEA:18633]
  L-glutamine + H2O = L-glutamate + NH4(+) [RHEA:15889]

Sub-pathway: L-arginine from L-ornithine and carbamoyl phosphate
Step 3 of 3: argininosuccinate lyase (EC 4.3.2.1). Genes: argH (SAMN04488116_1459, A0A1M5K9J7)
  2-(N(omega)-L-arginino)succinate = fumarate + L-arginine [RHEA:24020]

Not placed at a step:
Member: N-succinylornithine carbamoyltransferase (EC 2.1.3.11). Genes: argF' (SAMN04488116_1455, A0A1M5K9B2)
  N(2)-succinyl-L-ornithine + carbamoyl phosphate = N(2)-succinyl-L-citrulline + phosphate + H(+) [RHEA:25884]
Other members. Genes: SAMN04488116_1451 (A0A1M5K958)

Pathway: L-arginine biosynthesis (amino-acid biosynthesis) in Flagellimonas flava.
